A KEGG organism pathway
Organism: Streptomyces albus (Prokaryotes > Bacteria > Actinomycetota > Streptomyces)
Genes are placed on KEGG's reference pathway by orthology. The organism may not use every step.

## Reaction sequence 1 (genes listed for only part of it)
(1) L-Lysine => 5-Aminopentanamide. L-Lysine + Oxygen <=> 5-Aminopentanamide + CO2 + H2O (R00449, EC 1.13.12.2). Catalysed by lysine 2-monooxygenase: SLNWT_6481.
(2) 5-Aminopentanamide => 5-Aminopentanoate. 5-Aminopentanamide + H2O <=> 5-Aminopentanoate + Ammonia (R02273, EC 3.5.1.30). Catalysed by 5-aminopentanamidase: SLNWT_6480.
(3) 5-Aminopentanoate <=> 5-Oxopentanoate. 5-Aminopentanoate + 2-Oxoglutarate <=> 5-Oxopentanoate + L-Glutamate (R02274, EC 2.6.1.48). Catalysed by 4-aminobutyrate aminotransferase / (S)-3-amino-2-methylpropionate transaminase / 5-aminovalerate transaminase: SLNWT_1589.
(4) 5-Oxopentanoate <=> Glutarate. 5-Oxopentanoate + NAD+ + H2O <=> Glutarate + NADH + H+ (R02401, EC 1.2.1.20). Catalysed by succinate-semialdehyde dehydrogenase / glutarate-semialdehyde dehydrogenase: SLNWT_0604, SLNWT_4659, SLNWT_7266.
(5) Glutarate + 2-Oxoglutarate => (S)-2-Hydroxyglutarate + Succinate. Reaction R12216. No gene is listed for this step.
(6) (S)-2-Hydroxyglutarate => 2-Oxoglutarate. (S)-2-Hydroxyglutarate + Quinone <=> 2-Oxoglutarate + Hydroquinone (R12217, EC 1.1.5.13). Catalysed by (S)-2-hydroxyglutarate dehydrogenase: SLNWT_4003.
(7) From the product of step 4: Glutarate => Glutaryl-CoA. Reaction R13035. No gene is listed for this step.
(8) Glutaryl-CoA => Crotonoyl-CoA. Glutaryl-CoA + Electron-transferring flavoprotein <=> Crotonoyl-CoA + Reduced electron-transferring flavoprotein + CO2 (R02488, EC 1.3.8.6). Catalysed by glutaryl-CoA dehydrogenase: SLNWT_6133.
(9) Crotonoyl-CoA => (S)-3-Hydroxybutanoyl-CoA. (S)-3-Hydroxybutanoyl-CoA <=> Crotonoyl-CoA + H2O (R03026, EC 4.2.1.17). Catalysed by enoyl-CoA hydratase: SLNWT_1815, SLNWT_6769; 3-hydroxyacyl-CoA dehydrogenase / enoyl-CoA hydratase / 3-hydroxybutyryl-CoA epimerase: SLNWT_0400.
(10) (S)-3-Hydroxybutanoyl-CoA <=> Acetoacetyl-CoA. (S)-3-Hydroxybutanoyl-CoA + NAD+ <=> Acetoacetyl-CoA + NADH + H+ (R01975, EC 1.1.1.35). Catalysed by 3-hydroxyacyl-CoA dehydrogenase / enoyl-CoA hydratase / 3-hydroxybutyryl-CoA epimerase: SLNWT_0400.
(11) Acetoacetyl-CoA => Acetyl-CoA. 2 Acetyl-CoA <=> CoA + Acetoacetyl-CoA (R00238, EC 2.3.1.9). Catalysed by acetyl-CoA C-acetyltransferase: SLNWT_0069, SLNWT_0071, SLNWT_0402, SLNWT_1887, SLNWT_2623, SLNWT_2728, SLNWT_6926.

## Further reactions
  Enzyme N6-(dihydrolipoyl)lysine => Enzyme N6-(lipoyl)lysine. Enzyme N6-(dihydrolipoyl)lysine + NAD+ <=> Enzyme N6-(lipoyl)lysine + NADH + H+ (R07618, EC 1.8.1.4). Catalysed by dihydrolipoyl dehydrogenase: SLNWT_5161, SLNWT_5702.
  Cadaverine => 5-Aminopentanal. Cadaverine + 2-Oxoglutarate <=> 5-Aminopentanal + L-Glutamate (R12214, EC 2.6.1.82). Catalysed by putrescine aminotransferase: SLNWT_4936.
  (S)-5-Amino-3-oxohexanoic acid => Acetoacetate + L-3-Aminobutyryl-CoA. (S)-5-Amino-3-oxohexanoic acid + Acetyl-CoA <=> L-3-Aminobutyryl-CoA + Acetoacetate (R10564, EC 2.3.1.247). Catalysed by 3-keto-5-aminohexanoate cleavage enzyme: SLNWT_0164.
  4-Trimethylammoniobutanal => 4-Trimethylammoniobutanoate. 4-Trimethylammoniobutanal + NAD+ + H2O <=> 4-Trimethylammoniobutanoate + NADH + H+ (R03283, EC 1.2.1.3). Catalysed by aldehyde dehydrogenase (NAD+): SLNWT_0047, SLNWT_2924, SLNWT_4834, SLNWT_6185, SLNWT_6891.

Name of this pathway: Lysine degradation - Streptomyces albus
KEGG pathway sals00310
Class: Metabolism > Amino acid metabolism
